A KEGG organism pathway
Organism: Gordonia amarae (Prokaryotes > Bacteria > Actinomycetota > Gordonia)
Projected from a reference pathway through KEGG orthologs, so not all of it need apply to this organism.

Reaction sequence 1:
Step 1: Propanoyl-CoA => (S)-Methylmalonyl-CoA. ATP + Propanoyl-CoA + HCO3- <=> ADP + Orthophosphate + (S)-Methylmalonyl-CoA (R01859, EC 6.4.1.3). Catalysed by acetyl-CoA/propionyl-CoA/long-chain acyl-CoA carboxylase, biotin carboxylase, biotin carboxyl carrier protein: GII34_08105; acetyl-CoA/propionyl-CoA carboxylase carboxyl transferase subunit: GII34_14925; propionyl-CoA/long-chain acyl-CoA carboxylase carboxyl transferase subunit: GII34_08135; acyl-CoA carboxylase epsilon subunit: GII34_08130.
Step 2: (S)-Methylmalonyl-CoA => (R)-Methylmalonyl-CoA. (R)-Methylmalonyl-CoA <=> (S)-Methylmalonyl-CoA (R02765, EC 5.1.99.1). Catalysed by methylmalonyl-CoA/ethylmalonyl-CoA epimerase: mce (GII34_08755).
Step 3: (R)-Methylmalonyl-CoA <=> Succinyl-CoA (R00833, EC 5.4.99.2). Catalysed by methylmalonyl-CoA mutase: scpA (GII34_12035), GII34_12040.

Reaction sequence 2 (genes listed for only part of it):
Step 1: Acetyl-CoA + Oxaloacetate <=> Citrate. Citrate + CoA <=> Acetyl-CoA + H2O + Oxaloacetate (R00351, EC 2.3.3.1). Catalysed by citrate synthase: GII34_05455, GII34_05460, GII34_05935, GII34_05965, GII34_08060.
Step 2: Citrate <=> cis-Aconitate. Citrate <=> cis-Aconitate + H2O (R01325, EC 4.2.1.3). Catalysed by aconitate hydratase: acnA (GII34_12165).
Step 3: cis-Aconitate <=> Isocitrate. Isocitrate <=> cis-Aconitate + H2O (R01900, EC 4.2.1.3). Catalysed by aconitate hydratase: acnA.
Step 4: Isocitrate => Glyoxylate. Isocitrate <=> Succinate + Glyoxylate (R00479, EC 4.1.3.1). Catalysed by isocitrate/methylisocitrate lyase: aceA (GII34_02120).
Step 5: Acetyl-CoA + Glyoxylate <=> (S)-Malate. (S)-Malate + CoA <=> Acetyl-CoA + H2O + Glyoxylate (R00472, EC 2.3.3.9). Catalysed by malate synthase: GII34_13115.
Step 6: (S)-Malate <=> Oxaloacetate. Reaction R00342. No gene is listed for this step.

Further reactions:
- Acetyl-CoA => Acetoacetyl-CoA. 2 Acetyl-CoA <=> CoA + Acetoacetyl-CoA (R00238, EC 2.3.1.9). Catalysed by acetyl-CoA C-acetyltransferase: GII34_20400, GII34_00680, GII34_01830, GII34_02935, GII34_07015, GII34_08760, GII34_18835, GII34_18855, GII34_18960, GII34_19890, GII34_19985.
- (2S)-Ethylmalonyl-CoA <=> (2R)-Ethylmalonyl-CoA (R09979, EC 5.1.99.1). Catalysed by methylmalonyl-CoA/ethylmalonyl-CoA epimerase: mce.
- 2-Phosphoglycolate => Glycolate. 2-Phosphoglycolate + H2O <=> Glycolate + Orthophosphate (R01334, EC 3.1.3.18). Catalysed by phosphoglycolate phosphatase: GII34_14805.
- Glycolate + Oxygen <=> Glyoxylate + Hydrogen peroxide (R00475, EC 1.1.3.15). Catalysed by glycolate dehydrogenase FAD-linked subunit: GII34_03490, GII34_16410.
- Glycine => L-Serine. 5,10-Methylenetetrahydrofolate + Glycine + H2O <=> Tetrahydrofolate + L-Serine (R00945, EC 2.1.2.1). Catalysed by glycine hydroxymethyltransferase: GII34_07170.
- Glycine => Ammonia. Glycine + Tetrahydrofolate + NAD+ <=> 5,10-Methylenetetrahydrofolate + Ammonia + CO2 + NADH + H+ (R01221, EC 1.4.1.27). Catalysed by glycine cleavage system P protein (glycine dehydrogenase): gcvP (GII34_13125); dihydrolipoyl dehydrogenase: lpdA (GII34_02005); glycine cleavage system T protein (aminomethyltransferase): gcvT (GII34_14600); glycine cleavage system H protein: gcvH (GII34_13150).
- 2-Oxoglutarate + Glyoxylate => 2-Hydroxy-3-oxoadipate. 2-Hydroxy-3-oxoadipate + CO2 <=> 2-Oxoglutarate + Glyoxylate (R00474, EC 2.2.1.5). Catalysed by multifunctional 2-oxoglutarate metabolism enzyme: GII34_08470.
- Glycolate => Glyoxylate. Glycolate + Acceptor <=> Glyoxylate + Reduced acceptor (R00476, EC 1.1.99.14). Catalysed by glycolate dehydrogenase FAD-linked subunit: GII34_03490, GII34_16410.
- L-Glutamate => L-Glutamine. ATP + L-Glutamate + Ammonia <=> ADP + Orthophosphate + L-Glutamine (R00253, EC 6.3.1.2). Catalysed by glutamine synthetase: glnT (GII34_01325), GII34_06055, glnA (GII34_14650), glnA (GII34_14675).
- D-Glycerate <=> 2-Hydroxy-3-oxopropanoate. D-Glycerate + NAD+ <=> 2-Hydroxy-3-oxopropanoate + NADH + H+ (R01745, EC 1.1.1.60). Catalysed by 2-hydroxy-3-oxopropionate reductase: GII34_05130.
- D-Glycerate <=> 2-Hydroxy-3-oxopropanoate. D-Glycerate + NADP+ <=> 2-Hydroxy-3-oxopropanoate + NADPH + H+ (R01747, EC 1.1.1.60). Catalysed by 2-hydroxy-3-oxopropionate reductase: GII34_05130.
- D-Glycerate => 2-Phospho-D-glycerate. D-Glycerate + ATP <=> 2-Phospho-D-glycerate + ADP (R08572, EC 2.7.1.165). Catalysed by glycerate 2-kinase: GII34_14560.
- Acetate => Acetyl-CoA. ATP + Acetate + CoA <=> AMP + Diphosphate + Acetyl-CoA (R00235, EC 6.2.1.1). Catalysed by acetyl-CoA synthetase: acs (GII34_02435), GII34_06725.
- N-Formylderivatives => Formate. 10-Formyltetrahydrofolate + H2O <=> Formate + Tetrahydrofolate (R00944, EC 3.5.1.10). Catalysed by formyltetrahydrofolate deformylase: purU (GII34_02210).

Compounds on the reference map, across all species:
Oxygen; CO2; Ammonia; Pyruvate; Acetyl-CoA; L-Glutamate; 2-Oxoglutarate; Hydrogen peroxide; Acetate; Oxaloacetate; Glycine; Succinate; Glyoxylate; Formate; L-Glutamine; L-Serine; Succinyl-CoA; Propanoyl-CoA; Glycerone phosphate; Butanoyl-CoA; (S)-Malate; Citrate; Glycolate; Hydroxypyruvate; 3-Phospho-D-glycerate; Oxalate; D-Glycerate; Glycolaldehyde; Isocitrate; Oxalyl-CoA; Acetoacetyl-CoA; cis-Aconitate; meso-Tartaric acid; 2-Phospho-D-glycerate; (S)-Methylmalonyl-CoA; Formyl-CoA; Crotonoyl-CoA; Pentanoyl-CoA; (R,R)-Tartaric acid; Dihydroxyfumarate; 2-Phosphoglycolate; 4-Hydroxy-2-oxoglutarate; 2-Hydroxy-3-oxopropanoate; D-Ribulose 1,5-bisphosphate; (R)-Methylmalonyl-CoA; Ethylene glycol; Mesaconate; 3-Ethylmalate; 3-Oxalomalate; 3-Propylmalate; Formyl phosphate; 2-Hydroxy-3-oxoadipate; 2-Hydroxy-3-oxosuccinate; trans-2,3-Epoxysuccinate; (R)-3-Hydroxybutanoyl-CoA; L-threo-3-Methylaspartate; L-Malyl-CoA; L-erythro-3-Methylmalyl-CoA; 2-Methylfumaryl-CoA; N-Formylderivatives; (2S)-Ethylmalonyl-CoA; (2S)-Methylsuccinyl-CoA; (2R)-Ethylmalonyl-CoA; D-Ribulose 1-phosphate

Name of this pathway: Glyoxylate and dicarboxylate metabolism - Gordonia amarae
KEGG pathway gam00630
Class: Metabolism > Carbohydrate metabolism

Modules complete in this genome:
- Propanoyl-CoA metabolism, propanoyl-CoA => succinyl-CoA (M00741)
- Glycine cleavage system (M00621)

Related pathways:
- Glycolysis / Gluconeogenesis; Citrate cycle (TCA cycle); Pentose phosphate pathway; Ascorbate and aldarate metabolism; Fatty acid degradation; Purine metabolism; Alanine, aspartate and glutamate metabolism; Glycine, serine and threonine metabolism; Pyruvate metabolism; Carbon fixation by Calvin cycle; Vitamin B6 metabolism; Nitrogen metabolism
